Galactose metabolism in Sphingobium chungbukense

Class: Carbohydrate metabolism. Proteins placed by automatic annotation (unreviewed entries).

Member: UDP-glucose 4-epimerase (EC 5.1.3.2). Genes: YP76_24200 (A0A0M3ALY3)
  UDP-alpha-D-glucose = UDP-alpha-D-galactose [RHEA:22168]
